Pathway: Nitrogen metabolism - Paracoccus qomolangmaensis
KEGG pathway pqo00910
Organism: Paracoccus qomolangmaensis (Prokaryotes > Bacteria > Alphaproteobacteria > Paracoccus)
Projected from a reference pathway through KEGG orthologs, so not all of it need apply to this organism.
Only part of this genome's gene assignments is listed here.
Class: Metabolism > Energy metabolism

## Reactions
  Nitrate <=> Nitrite. Nitrite + Acceptor + H2O <=> Nitrate + Reduced acceptor (R00798, EC 1.7.99.-). Catalysed by nitrate reductase (cytochrome): napA (PXD02_04285).
  Nitrate => Nitrite. 2 Ferrocytochrome + Nitrate <=> 2 Ferricytochrome + Nitrite + H2O (R03071, EC 1.9.6.1). Catalysed by nitrate reductase (cytochrome): napA.
  L-Glutamate <=> Ammonia. L-Glutamate + NADP+ + H2O <=> 2-Oxoglutarate + Ammonia + NADPH + H+ (R00248, EC 1.4.1.13, 1.4.1.4). Catalysed by glutamate dehydrogenase (NADP+): gdhA (PXD02_12970); glutamate synthase (NADPH) large chain: gltB (PXD02_15140).
  L-Glutamine => L-Glutamate. 2 L-Glutamate + NADP+ <=> L-Glutamine + 2-Oxoglutarate + NADPH + H+ (R00114, EC 1.4.1.13). Catalysed by glutamate synthase (NADPH) large chain: gltB.
